A KEGG organism pathway
Organism: Carlito syrichta (Philippine tarsier) (Eukaryotes > Animals > Mammals > Primates)
The steps and any description are KEGG's general ones. This genome's genes are matched to them by orthology.

## Reaction sequence 1
(1) (6Z,9Z,12Z,15Z,18Z,21Z)-Tetracosahexaenoyl-CoA => (2E,6Z,9Z,12Z,15Z,18Z,21Z)-Tetracosaheptaenoyl-CoA. (6Z,9Z,12Z,15Z,18Z,21Z)-Tetracosahexaenoyl-CoA + Oxygen <=> (2E,6Z,9Z,12Z,15Z,18Z,21Z)-Tetracosaheptaenoyl-CoA + Hydrogen peroxide (R07934, EC 1.3.3.6). Catalysed by acyl-CoA oxidase: ACOX3 (103270413), ACOX1 (103272619).
(2) (2E,6Z,9Z,12Z,15Z,18Z,21Z)-Tetracosaheptaenoyl-CoA => (3R,6Z,9Z,12Z,15Z,18Z,21Z)-3-Hydroxytetracosahexaenoyl-CoA. (3R,6Z,9Z,12Z,15Z,18Z,21Z)-3-Hydroxytetracosahexaenoyl-CoA <=> (2E,6Z,9Z,12Z,15Z,18Z,21Z)-Tetracosaheptaenoyl-CoA + H2O (R07935, EC 4.2.1.119). Catalysed by (3R)-3-hydroxyacyl-CoA dehydrogenase / 3a,7a,12a-trihydroxy-5b-cholest-24-enoyl-CoA hydratase / enoyl-CoA hydratase 2: 103262046.
(3) (3R,6Z,9Z,12Z,15Z,18Z,21Z)-3-Hydroxytetracosahexaenoyl-CoA => (6Z,9Z,12Z,15Z,18Z,21Z)-3-Oxotetracosahexaenoyl-CoA. (3R,6Z,9Z,12Z,15Z,18Z,21Z)-3-Hydroxytetracosahexaenoyl-CoA + NAD+ <=> (6Z,9Z,12Z,15Z,18Z,21Z)-3-Oxotetracosahexaenoyl-CoA + NADH + H+ (R07936, EC 1.1.1.-). Catalysed by (3R)-3-hydroxyacyl-CoA dehydrogenase / 3a,7a,12a-trihydroxy-5b-cholest-24-enoyl-CoA hydratase / enoyl-CoA hydratase 2: 103262046.
(4) (6Z,9Z,12Z,15Z,18Z,21Z)-3-Oxotetracosahexaenoyl-CoA => (4Z,7Z,10Z,13Z,16Z,19Z)-Docosahexaenoyl-CoA. (4Z,7Z,10Z,13Z,16Z,19Z)-Docosahexaenoyl-CoA + Acetyl-CoA <=> CoA + (6Z,9Z,12Z,15Z,18Z,21Z)-3-Oxotetracosahexaenoyl-CoA (R07937, EC 2.3.1.16, 2.3.1.176). Catalysed by acetyl-CoA acyltransferase 1: ACAA1 (103270831); sterol carrier protein 2: 103251566.
(5) New starting compound: (6Z,9Z,12Z,15Z,18Z)-Tetracosapentaenoyl-CoA => (2E,6Z,9Z,12Z,15Z,18Z)-Tetracosahexaenoyl-CoA. (6Z,9Z,12Z,15Z,18Z)-Tetracosapentaenoyl-CoA + Oxygen <=> (2E,6Z,9Z,12Z,15Z,18Z)-Tetracosahexaenoyl-CoA + Hydrogen peroxide (R07950, EC 1.3.3.6). Catalysed by acyl-CoA oxidase: ACOX3, ACOX1.
(6) (2E,6Z,9Z,12Z,15Z,18Z)-Tetracosahexaenoyl-CoA => (3R,6Z,9Z,12Z,15Z,18Z)-3-Hydroxytetracosapentaenoyl-CoA. (3R,6Z,9Z,12Z,15Z,18Z)-3-Hydroxytetracosapentaenoyl-CoA <=> (2E,6Z,9Z,12Z,15Z,18Z)-Tetracosahexaenoyl-CoA + H2O (R07951, EC 4.2.1.119). Catalysed by (3R)-3-hydroxyacyl-CoA dehydrogenase / 3a,7a,12a-trihydroxy-5b-cholest-24-enoyl-CoA hydratase / enoyl-CoA hydratase 2: 103262046.
(7) (3R,6Z,9Z,12Z,15Z,18Z)-3-Hydroxytetracosapentaenoyl-CoA => (6Z,9Z,12Z,15Z,18Z)-3-Oxotetracosapentaenoyl-CoA. (3R,6Z,9Z,12Z,15Z,18Z)-3-Hydroxytetracosapentaenoyl-CoA + NAD+ <=> (6Z,9Z,12Z,15Z,18Z)-3-Oxotetracosapentaenoyl-CoA + NADH + H+ (R07952, EC 1.1.1.-). Catalysed by (3R)-3-hydroxyacyl-CoA dehydrogenase / 3a,7a,12a-trihydroxy-5b-cholest-24-enoyl-CoA hydratase / enoyl-CoA hydratase 2: 103262046.
(8) (6Z,9Z,12Z,15Z,18Z)-3-Oxotetracosapentaenoyl-CoA => (4Z,7Z,10Z,13Z,16Z)-Docosapentaenoyl-CoA. (4Z,7Z,10Z,13Z,16Z)-Docosapentaenoyl-CoA + Acetyl-CoA <=> CoA + (6Z,9Z,12Z,15Z,18Z)-3-Oxotetracosapentaenoyl-CoA (R07953, EC 2.3.1.16, 2.3.1.176). Catalysed by acetyl-CoA acyltransferase 1: ACAA1; sterol carrier protein 2: 103251566.

## Further reactions
- (4Z,7Z,10Z,13Z,16Z,19Z)-Docosahexaenoyl-CoA => (4Z,7Z,10Z,13Z,16Z,19Z)-Docosahexaenoic acid. (4Z,7Z,10Z,13Z,16Z,19Z)-Docosahexaenoyl-CoA + H2O <=> CoA + (4Z,7Z,10Z,13Z,16Z,19Z)-Docosahexaenoic acid (R08180, EC 3.1.2.2). Catalysed by acyl-coenzyme A thioesterase 1/2/4: 103273240.
- Palmitoyl-CoA => Hexadecanoic acid. Palmitoyl-CoA + H2O <=> CoA + Hexadecanoic acid (R01274, EC 3.1.2.2). Catalysed by acyl-coenzyme A thioesterase 1/2/4: 103273240; acyl-coenzyme A thioesterase 7: ACOT7 (103258638).
- Palmitoyl-CoA => 3-Oxostearoyl-CoA + CO2 + CoA. Malonyl-CoA + Palmitoyl-CoA <=> 3-Oxostearoyl-CoA + CoA + CO2 (R07758, EC 2.3.1.199). Catalysed by elongation of very long chain fatty acids protein 6: ELOVL6 (103267941).
- 3-Oxostearoyl-CoA + NADPH + H+ => NADP+ + 3-Hydroxyoctadecanoyl-CoA. 3-Oxostearoyl-CoA + NADPH + H+ <=> 3-Hydroxyoctadecanoyl-CoA + NADP+ (R07759, EC 1.1.1.330). Catalysed by 17beta-estradiol 17-dehydrogenase / very-long-chain 3-oxoacyl-CoA reductase: HSD17B12 (103268187).
- 3-Hydroxyoctadecanoyl-CoA => (2E)-Octadecenoyl-CoA. 3-Hydroxyoctadecanoyl-CoA <=> (2E)-Octadecenoyl-CoA + H2O (R07760, EC 4.2.1.134). Catalysed by very-long-chain (3R)-3-hydroxyacyl-CoA dehydratase: HACD4 (103260913), HACD3 (103255144), HACD1 (103258681).
- NADPH + H+ + (2E)-Octadecenoyl-CoA => Stearoyl-CoA. (2E)-Octadecenoyl-CoA + NADPH + H+ <=> Stearoyl-CoA + NADP+ (R07761, EC 1.3.1.93). Catalysed by very-long-chain enoyl-CoA reductase: TECR (103261896).
- Stearoyl-CoA => Oleoyl-CoA. Stearoyl-CoA + 2 Ferrocytochrome b5 + Oxygen + 2 H+ <=> Oleoyl-CoA + 2 Ferricytochrome b5 + 2 H2O (R02222, EC 1.14.19.1). Catalysed by stearoyl-CoA desaturase (Delta-9 desaturase): SCD5 (103257900), 103253988, SCD (103263191).
- Oleoyl-CoA => (9Z)-Octadecenoic acid. Oleoyl-CoA + H2O <=> CoA + (9Z)-Octadecenoic acid (R08176, EC 3.1.2.2). Catalysed by acyl-coenzyme A thioesterase 1/2/4: 103273240; acyl-coenzyme A thioesterase 7: ACOT7.
- Linoleoyl-CoA => gamma-Linolenoyl-CoA. Linoleoyl-CoA + 2 Ferrocytochrome b5 + Oxygen + 2 H+ <=> gamma-Linolenoyl-CoA + 2 Ferricytochrome b5 + 2 H2O (R03814, EC 1.14.19.3). Catalysed by acyl-CoA 6-desaturase (Delta-6 desaturase): FADS2 (103269267).
- gamma-Linolenoyl-CoA => (6Z,9Z,12Z)-Octadecatrienoic acid. gamma-Linolenoyl-CoA + H2O <=> CoA + (6Z,9Z,12Z)-Octadecatrienoic acid (R08181, EC 3.1.2.2). Catalysed by acyl-coenzyme A thioesterase 1/2/4: 103273240; acyl-coenzyme A thioesterase 7: ACOT7.
- Linoleoyl-CoA => Linoleate. Linoleoyl-CoA + H2O <=> CoA + Linoleate (R08177, EC 3.1.2.2). Catalysed by acyl-coenzyme A thioesterase 1/2/4: 103273240; acyl-coenzyme A thioesterase 7: ACOT7.
- (9Z,12Z,15Z)-Octadecatrienoyl-CoA => (6Z,9Z,12Z,15Z)-Octadecatetraenoyl-CoA. (9Z,12Z,15Z)-Octadecatrienoyl-CoA + 2 Ferrocytochrome b5 + Oxygen + 2 H+ <=> (6Z,9Z,12Z,15Z)-Octadecatetraenoyl-CoA + 2 Ferricytochrome b5 + 2 H2O (R07933, EC 1.14.19.3). Catalysed by acyl-CoA 6-desaturase (Delta-6 desaturase): FADS2.
- (9Z,12Z,15Z)-Octadecatrienoyl-CoA => (9Z,12Z,15Z)-Octadecatrienoic acid. (9Z,12Z,15Z)-Octadecatrienoyl-CoA + H2O <=> CoA + (9Z,12Z,15Z)-Octadecatrienoic acid (R08178, EC 3.1.2.2). Catalysed by acyl-coenzyme A thioesterase 1/2/4: 103273240; acyl-coenzyme A thioesterase 7: ACOT7.
- Oleoyl-CoA => (6Z,9Z)-Octadecadienoyl-CoA. Oleoyl-CoA + 2 Ferrocytochrome b5 + Oxygen + 2 H+ <=> (6Z,9Z)-Octadecadienoyl-CoA + 2 Ferricytochrome b5 + 2 H2O (R12167, EC 1.14.19.3). Catalysed by acyl-CoA 6-desaturase (Delta-6 desaturase): FADS2.
- Stearoyl-CoA => Octadecanoic acid. Stearoyl-CoA + H2O <=> CoA + Octadecanoic acid (R08174, EC 3.1.2.2). Catalysed by acyl-coenzyme A thioesterase 1/2/4: 103273240; acyl-coenzyme A thioesterase 7: ACOT7.
- Eicosanoyl-CoA => Icosanoic acid. Eicosanoyl-CoA + H2O <=> CoA + Icosanoic acid (R08175, EC 3.1.2.2). Catalysed by acyl-coenzyme A thioesterase 1/2/4: 103273240.
- (9Z,12Z,15Z,18Z,21Z)-Tetracosapentaenoyl-CoA => (6Z,9Z,12Z,15Z,18Z,21Z)-Tetracosahexaenoyl-CoA. (9Z,12Z,15Z,18Z,21Z)-Tetracosapentaenoyl-CoA + 2 Ferrocytochrome b5 + Oxygen + 2 H+ <=> (6Z,9Z,12Z,15Z,18Z,21Z)-Tetracosahexaenoyl-CoA + 2 Ferricytochrome b5 + 2 H2O (R11110, EC 1.14.19.3). Catalysed by acyl-CoA 6-desaturase (Delta-6 desaturase): FADS2.
- (9Z,12Z,15Z,18Z)-Tetracosatetraenoyl-CoA => (6Z,9Z,12Z,15Z,18Z)-Tetracosapentaenoyl-CoA. (9Z,12Z,15Z,18Z)-Tetracosatetraenoyl-CoA + 2 Ferrocytochrome b5 + Oxygen + 2 H+ <=> (6Z,9Z,12Z,15Z,18Z)-Tetracosapentaenoyl-CoA + 2 Ferricytochrome b5 + 2 H2O (R11111, EC 1.14.19.3). Catalysed by acyl-CoA 6-desaturase (Delta-6 desaturase): FADS2.
- Icosenoyl-CoA => (8Z,11Z)-Icosadienoyl-CoA. Icosenoyl-CoA + 2 Ferrocytochrome b5 + Oxygen + 2 H+ <=> (8Z,11Z)-Icosadienoyl-CoA + 2 Ferricytochrome b5 + 2 H2O (R12168, EC 1.14.19.3). Catalysed by acyl-CoA 6-desaturase (Delta-6 desaturase): FADS2.
- (11Z,14Z,17Z)-Icosatrienoyl-CoA => (8Z,11Z,14Z,17Z)-Icosatetraenoyl-CoA. (11Z,14Z,17Z)-Icosatrienoyl-CoA + 2 Ferrocytochrome b5 + Oxygen + 2 H+ <=> (8Z,11Z,14Z,17Z)-Icosatetraenoyl-CoA + 2 Ferricytochrome b5 + 2 H2O (R12170, EC 1.14.19.3). Catalysed by acyl-CoA 6-desaturase (Delta-6 desaturase): FADS2.
- (5Z,8Z,11Z,14Z,17Z)-Icosapentaenoyl-CoA => (5Z,8Z,11Z,14Z,17Z)-Icosapentaenoic acid. (5Z,8Z,11Z,14Z,17Z)-Icosapentaenoyl-CoA + H2O <=> CoA + (5Z,8Z,11Z,14Z,17Z)-Icosapentaenoic acid (R08179, EC 3.1.2.2). Catalysed by acyl-coenzyme A thioesterase 1/2/4: 103273240.
- (11Z,14Z)-Icosadienoyl-CoA => 8,11,14-Eicosatrienoyl-CoA. (11Z,14Z)-Icosadienoyl-CoA + 2 Ferrocytochrome b5 + Oxygen + 2 H+ <=> 8,11,14-Eicosatrienoyl-CoA + 2 Ferricytochrome b5 + 2 H2O (R12171, EC 1.14.19.3). Catalysed by acyl-CoA 6-desaturase (Delta-6 desaturase): FADS2.
- 8,11,14-Eicosatrienoyl-CoA => Dihomo-gamma-linolenate. 8,11,14-Eicosatrienoyl-CoA + H2O <=> CoA + Dihomo-gamma-linolenate (R08182, EC 3.1.2.2). Catalysed by acyl-coenzyme A thioesterase 1/2/4: 103273240.
- Arachidonyl-CoA => Arachidonate. Arachidonyl-CoA + H2O <=> CoA + Arachidonate (R08183, EC 3.1.2.2). Catalysed by acyl-coenzyme A thioesterase 1/2/4: 103273240.
- Palmitoyl-CoA => Sapienoyl-CoA. Palmitoyl-CoA + 2 Ferrocytochrome b5 + Oxygen + 2 H+ <=> Sapienoyl-CoA + 2 Ferricytochrome b5 + 2 H2O (R12172, EC 1.14.19.3). Catalysed by acyl-CoA 6-desaturase (Delta-6 desaturase): FADS2.
- Palmitoyl-CoA => Palmitoleoyl-CoA. Palmitoyl-CoA + 2 Ferrocytochrome b5 + Oxygen + 2 H+ <=> Palmitoleoyl-CoA + 2 Ferricytochrome b5 + 2 H2O (R12173, EC 1.14.19.1). Catalysed by stearoyl-CoA desaturase (Delta-9 desaturase): SCD5, 103253988, SCD.

## Other genes on the map
- ELOVL1 (103260443): elongation of very long chain fatty acids protein 1 isoform X1 [K10247; EC 2.3.1.199]
- ELOVL2 (103270045): elongation of very long chain fatty acids protein 2 [K10205; EC 2.3.1.199]
- ELOVL3 (103249813): elongation of very long chain fatty acids protein 3 [K10248; EC 2.3.1.199]
- ELOVL4 (103265685): elongation of very long chain fatty acids protein 4 [K10249; EC 2.3.1.199]
- ELOVL5 (103262314): elongation of very long chain fatty acids protein 5 isoform X1 [K10244; EC 2.3.1.199]
- ELOVL7 (103264417): elongation of very long chain fatty acids protein 7 isoform X1 [K10250; EC 2.3.1.199]
- 103256776: LOW QUALITY PROTEIN: acyl-coenzyme A amino acid N-acyltransferase 2-like [K00659; EC 2.3.1.65, 3.1.2.27, 3.1.2.2]
- 103256777: bile acid-CoA:amino acid N-acyltransferase-like [K00659; EC 2.3.1.65, 3.1.2.27, 3.1.2.2]

## Compounds on the reference map, across all species
Palmitoyl-CoA; Arachidonate; Hexadecanoic acid; Stearoyl-CoA; Oleoyl-CoA; (9Z)-Octadecenoic acid; Oleoyl-[acyl-carrier protein]; Octadecanoic acid; Linoleate; Eicosanoyl-CoA; Linoleoyl-CoA; Arachidonyl-CoA; gamma-Linolenoyl-CoA; Dihomo-gamma-linolenate; 8,11,14-Eicosatrienoyl-CoA; Octadecanoyl-[acyl-carrier protein]; Hexadecanoyl-[acp]; Icosanoic acid; (6Z,9Z,12Z)-Octadecatrienoic acid; (9Z,12Z,15Z)-Octadecatrienoic acid; (5Z,8Z,11Z,14Z,17Z)-Icosapentaenoic acid; (4Z,7Z,10Z,13Z,16Z,19Z)-Docosahexaenoic acid; Docosanoic acid; Erucic acid; Tetracosanoic acid; (15Z)-Tetracosenoic acid; Linoleoyl-[acyl-carrier protein]; alpha-Linolenoyl-ACP; (9Z,12Z,15Z)-Octadecatrienoyl-CoA; (6Z,9Z,12Z,15Z)-Octadecatetraenoyl-CoA; (8Z,11Z,14Z,17Z)-Icosatetraenoyl-CoA; (5Z,8Z,11Z,14Z,17Z)-Icosapentaenoyl-CoA; (7Z,10Z,13Z,16Z,19Z)-Docosapentaenoyl-CoA; (9Z,12Z,15Z,18Z,21Z)-Tetracosapentaenoyl-CoA; (6Z,9Z,12Z,15Z,18Z,21Z)-Tetracosahexaenoyl-CoA; (4Z,7Z,10Z,13Z,16Z,19Z)-Docosahexaenoyl-CoA; (7Z,10Z,13Z,16Z)-Docosatetraenoyl-CoA; (9Z,12Z,15Z,18Z)-Tetracosatetraenoyl-CoA; (6Z,9Z,12Z,15Z,18Z)-Tetracosapentaenoyl-CoA; (4Z,7Z,10Z,13Z,16Z)-Docosapentaenoyl-CoA; (11Z,14Z,17Z)-Icosatrienoyl-CoA; (11Z,14Z)-Icosadienoyl-CoA; (7Z,10Z,13Z,16Z,19Z)-Docosapentaenoic acid; Icosatrienoic acid; Icosadienoic acid; Icosenoic acid; Adrenic acid; Docosanoyl-CoA; Tetracosanoyl-CoA; Icosenoyl-CoA; Docosenoyl-CoA; Tetracosenoyl-CoA; (13Z,16Z)-Docosadienoic acid; (13Z,16Z)-Docosadienoyl-CoA; Ximenoyl-CoA; Palmitoleoyl-CoA; Cerotoyl-CoA; Montanoyl-CoA; (6Z,9Z)-Octadecadienoyl-CoA; (8Z,11Z)-Icosadienoyl-CoA; (5Z,8Z,11Z)-Icosatrienoyl-CoA; (7Z,10Z,13Z)-Docosatrienoyl-CoA; Sapienoyl-CoA; cis-Vaccenoyl-CoA; Paullinoyl-CoA; (11Z,14Z,17Z,20Z,23Z)-Hexacosapentaenoyl-CoA; (13Z,16Z,19Z,22Z,25Z)-Octacosapentaenoyl-CoA; (8Z,11Z,14Z,17Z,20Z,23Z)-Hexacosahexaenoyl-CoA; (10Z,13Z,16Z,19Z,22Z,25Z)-Octacosahexaenoyl-CoA; (11Z,14Z,17Z,20Z)-Hexacosatetraenoyl-CoA; (13Z,16Z,19Z,22Z)-Octacosatetraenoyl-CoA; (8Z,11Z,14Z,17Z,20Z)-Hexacosapentaenoyl-CoA; (10Z,13Z,16Z,19Z,22Z)-Octacosapentaenoyl-CoA; (6Z,9Z)-Hexadecadienoyl-CoA

The pathway described above: Biosynthesis of unsaturated fatty acids - Carlito syrichta (Philippine tarsier)
KEGG pathway csyr01040
Class: Metabolism > Lipid metabolism

## Modules complete in this genome
- Fatty acid elongation in endoplasmic reticulum (M00415)
- beta-Oxidation, peroxisome, VLCFA (M00861)
